Folate biosynthesis - Lichenicola cladoniae
KEGG pathway lck00790
Organism: Lichenicola cladoniae (Prokaryotes > Bacteria > Alphaproteobacteria > Lichenicola)
The steps and any description are KEGG's general ones. This genome's genes are matched to them by orthology.
Class: Metabolism > Metabolism of cofactors and vitamins

[PreQ1 biosynthesis, GTP => 7-Aminomethyl-7-deazaguanine (module M00988, complete in this genome)]
Step 1: GTP => Formamidopyrimidine nucleoside triphosphate. GTP + H2O <=> Formamidopyrimidine nucleoside triphosphate (R00428, EC 3.5.4.16). Catalysed by GTP cyclohydrolase IA: folE (HN018_19660).
Step 2: Formamidopyrimidine nucleoside triphosphate => 2,5-Diaminopyrimidine nucleoside triphosphate. Formamidopyrimidine nucleoside triphosphate + H2O <=> 2,5-Diaminopyrimidine nucleoside triphosphate + Formate (R05046, EC 3.5.4.16). Catalysed by GTP cyclohydrolase IA: folE.
Step 3: 2,5-Diaminopyrimidine nucleoside triphosphate <=> 2,5-Diamino-6-(5'-triphosphoryl-3',4'-trihydroxy-2'-oxopentyl)-amino-4-oxopyrimidine (R05048, EC 3.5.4.16). Catalysed by GTP cyclohydrolase IA: folE.
Step 4: 2,5-Diamino-6-(5'-triphosphoryl-3',4'-trihydroxy-2'-oxopentyl)-amino-4-oxopyrimidine => 7,8-Dihydroneopterin 3'-triphosphate. 7,8-Dihydroneopterin 3'-triphosphate + H2O <=> 2,5-Diamino-6-(5'-triphosphoryl-3',4'-trihydroxy-2'-oxopentyl)-amino-4-oxopyrimidine (R04639, EC 3.5.4.16). Catalysed by GTP cyclohydrolase IA: folE.
Step 5: 7,8-Dihydroneopterin 3'-triphosphate => 6-Carboxy-5,6,7,8-tetrahydropterin. 7,8-Dihydroneopterin 3'-triphosphate + H2O <=> 6-Carboxy-5,6,7,8-tetrahydropterin + Acetaldehyde + Triphosphate (R09959, EC 4.1.2.50). Catalysed by 6-pyruvoyltetrahydropterin/6-carboxytetrahydropterin synthase: HN018_03145.
Step 6: 6-Carboxy-5,6,7,8-tetrahydropterin => 7-Carboxy-7-carbaguanine. 6-Carboxy-5,6,7,8-tetrahydropterin <=> 7-Carboxy-7-carbaguanine + Ammonia (R10002, EC 4.3.99.3). Catalysed by 7-carboxy-7-deazaguanine synthase: queE (HN018_03155).
Step 7: 7-Carboxy-7-carbaguanine => 7-Cyano-7-carbaguanine. 2 ATP + Ammonia + 7-Carboxy-7-carbaguanine <=> 2 AMP + 2 Diphosphate + 7-Cyano-7-carbaguanine (R09978, EC 6.3.4.20). Catalysed by 7-cyano-7-deazaguanine synthase: queC (HN018_03150).
Step 8: 7-Cyano-7-carbaguanine => 7-Aminomethyl-7-carbaguanine. 7-Aminomethyl-7-carbaguanine + 2 NADP+ <=> 7-Cyano-7-carbaguanine + 2 NADPH + 2 H+ (R07605, EC 1.7.1.13). Catalysed by 7-cyano-7-deazaguanine reductase: queF (HN018_03140).

[Molybdenum cofactor biosynthesis, GTP => molybdenum cofactor (module M00880, complete in this genome)]
Step 1: GTP => (8S)-3',8-Cyclo-7,8-dihydroguanosine 5'-triphosphate. GTP + S-Adenosyl-L-methionine + Reduced acceptor <=> (8S)-3',8-Cyclo-7,8-dihydroguanosine 5'-triphosphate + 5'-Deoxyadenosine + L-Methionine + Acceptor (R09394, EC 4.1.99.22). Catalysed by GTP 3',8-cyclase: moaA (HN018_06560).
Step 2: (8S)-3',8-Cyclo-7,8-dihydroguanosine 5'-triphosphate => Precursor Z. (8S)-3',8-Cyclo-7,8-dihydroguanosine 5'-triphosphate + H2O <=> Precursor Z + Diphosphate (R11372, EC 4.6.1.17). Catalysed by cyclic pyranopterin monophosphate synthase: moaC (HN018_09750).
Step 3: Precursor Z => Molybdopterin. Precursor Z + 2 Thiocarboxy-[sulfur-carrier protein] <=> Molybdopterin + 2 Sulfur-carrier protein (R09395, EC 2.8.1.12). Catalysed by molybdopterin synthase catalytic subunit: HN018_09610.
Step 4: Molybdopterin => Adenylated molybdopterin. ATP + Molybdopterin <=> Diphosphate + Adenylated molybdopterin (R09726, EC 2.7.7.75). Catalysed by molybdopterin adenylyltransferase: moaB (HN018_19700).
Step 5: Adenylated molybdopterin => Molybdoenzyme molybdenum cofactor. Adenylated molybdopterin + Molybdate <=> Molybdoenzyme molybdenum cofactor + AMP + H2O (R09735, EC 2.10.1.1). Catalysed by molybdopterin molybdotransferase: HN018_09640.

[Tetrahydrofolate biosynthesis, GTP => THF (module M00126, partly present)]
Step 1: GTP => Formamidopyrimidine nucleoside triphosphate. Reaction R00428 (folE), as in step 1 of module M00988.
Step 2: Formamidopyrimidine nucleoside triphosphate => 2,5-Diaminopyrimidine nucleoside triphosphate. Reaction R05046 (folE), as in step 2 of module M00988.
Step 3: 2,5-Diaminopyrimidine nucleoside triphosphate => 2,5-Diamino-6-(5'-triphosphoryl-3',4'-trihydroxy-2'-oxopentyl)-amino-4-oxopyrimidine. Reaction R05048 (folE), as in step 3 of module M00988.
Step 4: 2,5-Diamino-6-(5'-triphosphoryl-3',4'-trihydroxy-2'-oxopentyl)-amino-4-oxopyrimidine => 7,8-Dihydroneopterin 3'-triphosphate. Reaction R04639 (folE), as in step 4 of module M00988.
Step 5: 7,8-Dihydroneopterin 3'-triphosphate => Dihydroneopterin phosphate. Reaction R04638. No gene is listed for this step.
Step 6: Dihydroneopterin phosphate => 7,8-Dihydroneopterin. Reaction R04621. No gene is listed for this step.
Step 7: 7,8-Dihydroneopterin => 6-(Hydroxymethyl)-7,8-dihydropterin. 7,8-Dihydroneopterin <=> Glycolaldehyde + 6-(Hydroxymethyl)-7,8-dihydropterin (R03504, EC 4.1.2.25). Catalysed by 7,8-dihydroneopterin aldolase/epimerase/oxygenase: folB (HN018_04850).
Step 8: 6-(Hydroxymethyl)-7,8-dihydropterin => 6-Hydroxymethyl-7,8-dihydropterin diphosphate. ATP + 6-(Hydroxymethyl)-7,8-dihydropterin <=> AMP + 6-Hydroxymethyl-7,8-dihydropterin diphosphate (R03503, EC 2.7.6.3). Catalysed by 2-amino-4-hydroxy-6-hydroxymethyldihydropteridine diphosphokinase: folK (HN018_09835).
Step 9: From the product of step 7: 6-(Hydroxymethyl)-7,8-dihydropterin => Dihydropteroate. 6-(Hydroxymethyl)-7,8-dihydropterin + 4-Aminobenzoate <=> Dihydropteroate + H2O (R03066, EC 2.5.1.15). Catalysed by dihydropteroate synthase: folP (HN018_08295).
Step 10: From the product of step 8: 6-Hydroxymethyl-7,8-dihydropterin diphosphate => Dihydropteroate. 6-Hydroxymethyl-7,8-dihydropterin diphosphate + 4-Aminobenzoate <=> Diphosphate + Dihydropteroate (R03067, EC 2.5.1.15). Catalysed by dihydropteroate synthase: folP.
Step 11: Dihydropteroate => Dihydrofolate. ATP + Dihydropteroate + L-Glutamate <=> ADP + Orthophosphate + Dihydrofolate (R02237, EC 6.3.2.12, 6.3.2.17). Catalysed by dihydrofolate synthase / folylpolyglutamate synthase: HN018_21290.
Step 12: Dihydrofolate <=> Tetrahydrofolate. Reaction R00936 or R00939. No gene is listed for this step.

[Further reactions]
  GTP => 2,5-Diamino-6-(5-phospho-D-ribosylamino)pyrimidin-4(3H)-one. GTP + 4 H2O <=> Formate + 2,5-Diamino-6-(5-phospho-D-ribosylamino)pyrimidin-4(3H)-one + 2 Orthophosphate (R00425, EC 3.5.4.25). Catalysed by 3,4-dihydroxy 2-butanone 4-phosphate synthase / GTP cyclohydrolase II: ribB (HN018_01915).
  7,8-Dihydroneopterin 3'-triphosphate => 6-Pyruvoyltetrahydropterin. 7,8-Dihydroneopterin 3'-triphosphate <=> 6-Pyruvoyltetrahydropterin + Triphosphate (R04286, EC 4.2.3.12). Catalysed by 6-pyruvoyltetrahydropterin/6-carboxytetrahydropterin synthase: HN018_03145.
  7,8-Dihydroneopterin => 7,8-Dihydroxanthopterin. 7,8-Dihydroneopterin + Oxygen <=> 7,8-Dihydroxanthopterin + Formate + Glycolaldehyde (R11037, EC 1.13.11.81). Catalysed by 7,8-dihydroneopterin aldolase/epimerase/oxygenase: folB.
  7,8-Dihydroneopterin <=> 7,8-Dihydromonapterin (R11073, EC 5.1.99.8). Catalysed by 7,8-dihydroneopterin aldolase/epimerase/oxygenase: folB.
  Tetrahydrofolate <=> THF-L-glutamate. ATP + Tetrahydrofolate + L-Glutamate <=> ADP + Orthophosphate + THF-L-glutamate (R00942, EC 6.3.2.17). Catalysed by dihydrofolate synthase / folylpolyglutamate synthase: HN018_21290.
  Molybdoenzyme molybdenum cofactor => Guanylyl molybdenum cofactor. Molybdoenzyme molybdenum cofactor + GTP <=> Guanylyl molybdenum cofactor + Diphosphate (R11581, EC 2.7.7.77). Catalysed by molybdenum cofactor guanylyltransferase: HN018_08585.
  Molybdoenzyme molybdenum cofactor => Cytidylyl molybdenum cofactor. Molybdoenzyme molybdenum cofactor + CTP <=> Cytidylyl molybdenum cofactor + Diphosphate (R11582, EC 2.7.7.76). Catalysed by molybdenum cofactor cytidylyltransferase: HN018_03235.
  Chorismate => 4-Amino-4-deoxychorismate. Chorismate + L-Glutamine <=> 4-Amino-4-deoxychorismate + L-Glutamate (R01716, EC 2.6.1.85). Catalysed by para-aminobenzoate synthetase component I: HN018_06520.
  THF-polyglutamate <=> THF-polyglutamate. ATP + THF-polyglutamate(n) + L-Glutamate <=> ADP + Orthophosphate + THF-polyglutamate(n+1) (R04241, EC 6.3.2.17). Catalysed by dihydrofolate synthase / folylpolyglutamate synthase: HN018_21290.

[Compounds on the reference map, across all species]
GTP; Tetrahydrofolate; 5-Phospho-alpha-D-ribose 1-diphosphate; 4-Hydroxybenzoate; Chorismate; Glycolaldehyde; Dihydrobiopterin; Tetrahydrobiopterin; Dihydrofolate; Folate; 4-Aminobenzoate; Sepiapterin; Dihydropteroate; 5,6,7,8-Tetrahydromethanopterin; 6-(Hydroxymethyl)-7,8-dihydropterin; 2,5-Diamino-6-(5-phospho-D-ribosylamino)pyrimidin-4(3H)-one; Pyrimidodiazepine; 7,8-Dihydrobiopterin; THF-polyglutamate; 6-Pyruvoyltetrahydropterin; 6-Lactoyl-5,6,7,8-tetrahydropterin; 6-Hydroxymethyl-7,8-dihydropterin diphosphate; 7,8-Dihydroneopterin; 7,8-Dihydroneopterin 3'-triphosphate; Formamidopyrimidine nucleoside triphosphate; 2,5-Diaminopyrimidine nucleoside triphosphate; Molybdopterin; Dihydroneopterin phosphate; Neopterin; 7,8-Dihydromethanopterin; 2,5-Diamino-6-(5'-triphosphoryl-3',4'-trihydroxy-2'-oxopentyl)-amino-4-oxopyrimidine; Biopterin; THF-L-glutamate; 4-Amino-4-deoxychorismate; 4a-Hydroxytetrahydrobiopterin; 7-Cyano-7-carbaguanine; 7-Aminomethyl-7-carbaguanine; Molybdoenzyme molybdenum cofactor; Precursor Z; Tetrahydrosarcinapterin; Adenylated molybdopterin; Guanylyl molybdenum cofactor; 6-Carboxy-5,6,7,8-tetrahydropterin; 7-Carboxy-7-carbaguanine; L-threo-Tetrahydrobiopterin; 4-(beta-D-Ribofuranosyl)aniline 5'-phosphate; N-[(7,8-Dihydropterin-6-yl)methyl]-4-(beta-D-ribofuranosyl)aniline 5'-phosphate; 7,8-Dihydroneopterin 2'-phosphate; 7,8-Dihydroneopterin 2',3'-cyclic phosphate; 5,6,7,8-Tetrahydromonapterin; 7,8-Dihydromonapterin; 7,8-Dihydroxanthopterin; 7,8-Dihydromonapterin 3'-triphosphate; 4-(beta-D-Ribofuranosyl)phenol 5'-phosphate; (8S)-3',8-Cyclo-7,8-dihydroguanosine 5'-triphosphate; Cytidylyl molybdenum cofactor; Thio-molybdenum cofactor; 6-(1'-Hydroxy-2'-oxopropyl)-tetrahydropterin

[Modules complete in this genome]
  Molybdenum cofactor biosynthesis, GTP => molybdenum cofactor (M00880)
  PreQ1 biosynthesis, GTP => 7-Aminomethyl-7-deazaguanine (M00988)

[Related pathways]
  Purine metabolism; Benzoate degradation; Phenylalanine, tyrosine and tryptophan biosynthesis; One carbon pool by folate; Methane metabolism
